A KEGG organism pathway
Organism: Qipengyuania rhodophyticola (Prokaryotes > Bacteria > Alphaproteobacteria > Qipengyuania)
The steps and any description are KEGG's general ones. This genome's genes are matched to them by orthology.
Only part of this genome's gene assignments is listed here.

## Reactions
* Itaconate <=> Itaconyl-CoA. ATP + Itaconate + CoA <=> ADP + Orthophosphate + Itaconyl-CoA (R02404, EC 6.2.1.5). Catalysed by succinyl-CoA synthetase alpha subunit: sucD (ACFCXQ_12230); succinyl-CoA synthetase beta subunit: sucC (ACFCXQ_02800).

The pathway described above: C5-Branched dibasic acid metabolism - Qipengyuania rhodophyticola
KEGG pathway qip00660
Class: Metabolism > Carbohydrate metabolism
